Protoheme biosynthesis in Kosakonia cowanii JCM 10956 = DSM 18146

Class: Porphyrin-containing compound metabolism. Proteins placed by automatic annotation (unreviewed entries).

Sub-pathway: protoheme from protoporphyrin-IX
Step 1 of 1: protoporphyrin ferrochelatase (EC 4.98.1.1); coproporphyrin ferrochelatase (EC 4.99.1.9). Genes: hemH (BWI95_11435, A0A807LH95)
  heme b + 2 H(+) = protoporphyrin IX + Fe(2+) [RHEA:22584]
  Fe-coproporphyrin III + 2 H(+) = coproporphyrin III + Fe(2+) [RHEA:49572]

Not placed at a step:
Other members. Genes: BWI95_22815 (A0A830ZDL7)
